A KEGG organism pathway
Organism: Ktedonobacteria bacterium brp13 (Prokaryotes > Bacteria > Chloroflexota > unclassified Ktedonobacteria)
Projected from a reference pathway through KEGG orthologs, so not all of it need apply to this organism.

Reactions
  Daidzin => Daidzein. Daidzin + H2O <=> Daidzein + beta-D-Glucose (R13051, EC 3.2.1.21). Catalysed by beta-glucosidase: ccbrp13_01080, ccbrp13_05890, ccbrp13_25510, ccbrp13_71120; beta-glucosidase: bglB (ccbrp13_09010), ccbrp13_48560, ccbrp13_59410.
  Genistin => Genistein. Genistin + H2O <=> Genistein + beta-D-Glucose (R13052, EC 3.2.1.21). Catalysed by beta-glucosidase: ccbrp13_01080, ccbrp13_05890, ccbrp13_25510, ccbrp13_71120; beta-glucosidase: bglB, ccbrp13_48560, ccbrp13_59410.
  Isoquercitrin => Quercetin. Isoquercitrin + H2O <=> Quercetin + beta-D-Glucose (R13065, EC 3.2.1.21). Catalysed by beta-glucosidase: ccbrp13_01080, ccbrp13_05890, ccbrp13_25510, ccbrp13_71120; beta-glucosidase: bglB, ccbrp13_48560, ccbrp13_59410.
  Naringenin 7-O-beta-D-glucoside => Naringenin. Naringenin 7-O-beta-D-glucoside + H2O <=> Naringenin + beta-D-Glucose (R13081, EC 3.2.1.21). Catalysed by beta-glucosidase: ccbrp13_01080, ccbrp13_05890, ccbrp13_25510, ccbrp13_71120; beta-glucosidase: bglB, ccbrp13_48560, ccbrp13_59410.

This pathway is Degradation of flavonoids - Ktedonobacteria bacterium brp13.
KEGG pathway kbb00946
Class: Metabolism > Biosynthesis of other secondary metabolites
